One subsystem of EMBL GEMs Flavobacterium fontis DSM 25660, a genome-scale metabolic model of Flavobacterium fontis DSM 25660: 5 reactions and 4 genes.
The model file names no subsystems; reactions are grouped by the subsystem or pathway that their identifiers have in BiGG, VMH, KEGG or MetaCyc, so a group may be only a fragment of its pathway.

reaction | equation | compartment | EC | gene rule | PMID
4 Hydroxyphenylpyruvateoxygen oxidoreductase | 3-(4-Hydroxyphenyl)pyruvate + O2 → CO2 + Homogentisate | cytosol | 1.13.11.27 | WP_073361770.1 | -
Homogentisateoxygen 1 2 oxidoreductase  decyclizing | O2 + Homogentisate → H+ + 4 Maleylacetoacetate | cytosol | 1.13.11.5 | WP_073361766.1 | -
Maleylacetoacetate isomerase | 4 Maleylacetoacetate → 4 Fumarylacetoacetate | cytosol | 5.2.1.2 | - | -
Fumarylacetoacetase | H2O + 4 Fumarylacetoacetate → Acetoacetate + Fumarate + H+ | cytosol | 3.7.1.2 | WP_073362577.1 | -
2-hydroxyhepta-2,4-diene-1,7-dioate isomerase | 2-Hydroxyhepta-2-4-dienedioate ⇌ 2-Oxohept-3-ene-1,7-dioate | cytosol | - | WP_073362181.1 | -

Genes: WP_073361770.1, WP_073362577.1, WP_073361766.1, WP_073362181.1

Subsystem: Tyrosine metabolism